MAPK signaling pathway - fly - Phyllostomus hastatus (greater spear-nosed bat)
KEGG pathway phas04013
Organism: Phyllostomus hastatus (greater spear-nosed bat) (Eukaryotes > Animals > Mammals > Chiroptera)
The steps and any description are KEGG's general ones. This genome's genes are matched to them by orthology.
Class: Environmental Information Processing > Signal transduction

## Interactions and regulation (reference wiring, genes placed by orthology)
* Key: -> activation, -| inhibition, => induced expression, =| repressed expression, --- binding, -+- dissociation, ..> indirect effect, -/- lost interaction, ... state change.
* EGFR -> SHC1
* SHC1 -> SOS2/SOS1
* SOS2/SOS1 -> KRAS
* KRAS -> BRAF
* BRAF --- YWHAB group (YWHAB, YWHAQ, YWHAZ, 123808515 [YWHAB_Q_Z])
* BRAF phosphorylates MAP2K1
* MAP2K1 phosphorylates MAPK1/MAPK3
* MAPK1/MAPK3 -| CIC; TLE7 group (TLE7, TLE2, TLE6, TLE1, TLE3, 123819749 [GRO]); ETV6/ETV7 (phosphorylation)
* MAPK1/MAPK3 phosphorylates ETS1
* ETS1 => PROX1
* TLE7 group =| NR2E1
* CIC =| NR2E1
* ETV6/ETV7 =| PROX1
* RASA1 -| KRAS
* ROS1 -> GRB2; PTPN11
* GRB2 -> SOS2/SOS1
* PTPN11 -> GRB2
* SPRY2 -| GRB2
* SPRY2 -> RASA3
* RASA3 -| KRAS
* PPP2CB/PPP2CA dephosphorylates KSR2 and BRAF
* KSR2 --- YWHAB group
* CNKSR2 -> BRAF
* CNKSR2 --- SAMD10/SAMD12
* IPO7 -> MAPK1/MAPK3
* XPO1 -| ETV6/ETV7
* SIAH1 --- TBL1XR1/TBL1X
* SIAH1 -> UBE2D3 group (UBE2D3, UBE2D2, UBE2D4, UBE2D1, 123824279 [UBE2D], 123824280 [UBE2D], 123824332 [UBE2D], 123824344 [UBE2D], 123824345 [UBE2D], 123824348 [UBE2D], 123824349 [UBE2D], 123824350 [UBE2D], 123824351 [UBE2D], 123824369 [UBE2D], 123824376 [UBE2D], 123824377 [UBE2D])
* FRK phosphorylates DOK2
* SRC phosphorylates DOK2
* TEC phosphorylates DOK2
* RREB1 -| JUN
* JUN => BMP4; PFN1 group (PFN1, PFN4, PFN3, PFN2); DUSP10
* DUSP10 -| MAPK10/MAPK9/MAPK8 (dephosphorylation)
* MAPK10/MAPK9/MAPK8 phosphorylates JUN
* MAPK10/MAPK9/MAPK8 -| ETV6/ETV7 (phosphorylation)
* ETV6/ETV7 =| BMP4; PFN1 group; DUSP10
* RAC1 -> TNIK; MAP3K9
* TNIK phosphorylates MAP3K9 and MAP3K7
* TNIK --- TRAF6
* TRAF6 --- MAP3K7
* MAP3K7 phosphorylates MAP2K7 and MAP2K4
* MAP2K4 phosphorylates MAPK10/MAPK9/MAPK8
* MAP2K7 phosphorylates MAPK10/MAPK9/MAPK8
* MAP3K9 phosphorylates MAP2K7
* PPM1B -| MAP3K9; MAP3K7 (dephosphorylation)
* STRN/STRN3/STRN4 --- MAPK10/MAPK9/MAPK8; MAP2K7; JUN
* CYLD -> TRAF6
* TAB2 --- TRAF6; MAP3K7
* MAP3K4 phosphorylates MAP2K3
* MAP2K3 phosphorylates MAPK12 group (MAPK12, MAPK11, MAPK13, MAPK14)
* MAPK12 group phosphorylates ATF2 and MEF2A
* MAPK12 group => TBX2 (indirect effect)
* ATF2 => DUOX2/DUOX1
* MEF2A => SOD2
* MAP3K5 phosphorylates MAP2K3
* MAP3K7 phosphorylates MAP2K3
* MAP3K9 phosphorylates MAP2K3
* BMP4 -> BMPR1B
* BMPR1B ..> MAPK12 group

## Genes
* ETS1 (123832500): protein C-ets-1 isoform X1 [K02678]
* SOS2 (123807983): son of sevenless homolog 2 isoform X1 [K03099]
* SOS1 (123811120): son of sevenless homolog 1 isoform X1 [K03099]
* TRAF6 (123809979): TNF receptor-associated factor 6 [K03175; EC 2.3.2.27]
* ETV6 (123812466): transcription factor ETV6 isoform X1 [K03211]
* ETV7 (123822182): transcription factor ETV7 isoform X1 [K03211]
* RASA1 (123824870): ras GTPase-activating protein 1 [K04352]
* EGFR (123811124): epidermal growth factor receptor isoform X1 [K04361; EC 2.7.10.1]
* GRB2 (123817350): growth factor receptor-bound protein 2 [K04364]
* BRAF (123829653): serine/threonine-protein kinase B-raf isoform X1 [K04365; EC 2.7.11.1]
* MAP2K1 (123808110): dual specificity mitogen-activated protein kinase kinase 1 isoform X1 [K04368; EC 2.7.12.2]
* MAPK1 (123806569): mitogen-activated protein kinase 1 [K04371; EC 2.7.11.24]
* MAPK3 (123825523): mitogen-activated protein kinase 3 [K04371; EC 2.7.11.24]
* PPP2CB (123807483): serine/threonine-protein phosphatase 2A catalytic subunit beta isoform [K04382; EC 3.1.3.16]
* PPP2CA (123809960): serine/threonine-protein phosphatase 2A catalytic subunit alpha isoform [K04382; EC 3.1.3.16]
* RAC1 (123810462): ras-related C3 botulinum toxin substrate 1 [K04392]
* TAB2 (123821688): TGF-beta-activated kinase 1 and MAP3K7-binding protein 2 isoform X1 [K04404]
* MAP3K9 (123808150): mitogen-activated protein kinase kinase kinase 9 isoform X1 [K04417; EC 2.7.11.25]
* MAP3K5 (123821582): mitogen-activated protein kinase kinase kinase 5 [K04426; EC 2.7.11.25]
* MAP3K7 (123821751): mitogen-activated protein kinase kinase kinase 7 isoform X1 [K04427; EC 2.7.11.25]
* MAP3K4 (123821571): mitogen-activated protein kinase kinase kinase 4 isoform X1 [K04428; EC 2.7.11.25]
* MAP2K4 (123809359): dual specificity mitogen-activated protein kinase kinase 4 isoform X1 [K04430; EC 2.7.12.2]
* MAP2K7 (123826609): dual specificity mitogen-activated protein kinase kinase 7 isoform X1 [K04431; EC 2.7.12.2]
* MAP2K3 (123809430): dual specificity mitogen-activated protein kinase kinase 3 isoform X1 [K04432; EC 2.7.12.2]
* MAPK10 (123806902): mitogen-activated protein kinase 10 isoform X1 [K04440; EC 2.7.11.24]
* MAPK9 (123807193): mitogen-activated protein kinase 9 isoform X1 [K04440; EC 2.7.11.24]
* MAPK8 (123820887): mitogen-activated protein kinase 8 isoform X1 [K04440; EC 2.7.11.24]
* MAPK12 (123816206): mitogen-activated protein kinase 12 [K04441; EC 2.7.11.24]
* MAPK11 (123816247): mitogen-activated protein kinase 11 isoform X1 [K04441; EC 2.7.11.24]
* MAPK13 (123822258): mitogen-activated protein kinase 13 [K04441; EC 2.7.11.24]
* MAPK14 (123822259): mitogen-activated protein kinase 14 isoform X1 [K04441; EC 2.7.11.24]
* JUN (123831409): transcription factor AP-1 [K04448]
* ATF2 (123808666): cyclic AMP-dependent transcription factor ATF-2 isoform X1 [K04450]
* PPM1B (123811176): protein phosphatase 1B isoform X1 [K04461; EC 3.1.3.16]
* TLE7 (123805714): transducin-like enhancer protein 7 [K04497]
* TLE2 (123813706): transducin-like enhancer protein 2 isoform X1 [K04497]
* TLE6 (123813899): transducin-like enhancer protein 6 isoform X1 [K04497]
* TLE1 (123819712): transducin-like enhancer protein 1 isoform X1 [K04497]
* 123819749: transducin-like enhancer protein 4 isoform X1 [K04497]
* TLE3 (123825099): transducin-like enhancer protein 3 isoform X1 [K04497]
* SIAH1 (123805817): E3 ubiquitin-protein ligase SIAH1 isoform X1 [K04506; EC 2.3.2.27]
* TBL1XR1 (123826815): F-box-like/WD repeat-containing protein TBL1XR1 isoform X1 [K04508]
* TBL1X (123829975): F-box-like/WD repeat-containing protein TBL1X [K04508]
* SOD2 (123821738): superoxide dismutase [Mn], mitochondrial [K04564; EC 1.15.1.1]
* BMP4 (123808240): bone morphogenetic protein 4 [K04662]
* ROS1 (123821568): proto-oncogene tyrosine-protein kinase ROS isoform X1 [K05088; EC 2.7.10.1]
* SRC (123814829): proto-oncogene tyrosine-protein kinase Src isoform X1 [K05704; EC 2.7.10.2]
* PFN1 (123809269): profilin-1 [K05759]
* PFN4 (123811026): profilin-4 [K05759]
* PFN3 (123813236): profilin-3 [K05759]
* PFN2 (123827292): profilin-2 isoform X1 [K05759]
* SHC1 (123804815): SHC-transforming protein 1 isoform X1 [K06279]
* UBE2D3 (123806937): ubiquitin-conjugating enzyme E2 D3 isoform X1 [K06689; EC 2.3.2.23]
* UBE2D2 (123809002): ubiquitin-conjugating enzyme E2 D2 [K06689; EC 2.3.2.23]
* UBE2D4 (123811997): ubiquitin-conjugating enzyme E2 D4 [K06689; EC 2.3.2.23]
* UBE2D1 (123821069): ubiquitin-conjugating enzyme E2 D1 isoform X1 [K06689; EC 2.3.2.23]
* 123824279: ubiquitin-conjugating enzyme E2 D [K06689; EC 2.3.2.23]
* 123824280: ubiquitin-conjugating enzyme E2 D [K06689; EC 2.3.2.23]
* 123824332: ubiquitin-conjugating enzyme E2 D [K06689; EC 2.3.2.23]
* 123824344: ubiquitin-conjugating enzyme E2 D [K06689; EC 2.3.2.23]
* 123824345: ubiquitin-conjugating enzyme E2 D [K06689; EC 2.3.2.23]
* 123824348: ubiquitin-conjugating enzyme E2 D [K06689; EC 2.3.2.23]
* 123824349: ubiquitin-conjugating enzyme E2 D [K06689; EC 2.3.2.23]
* 123824350: ubiquitin-conjugating enzyme E2 D [K06689; EC 2.3.2.23]
* 123824351: ubiquitin-conjugating enzyme E2 D [K06689; EC 2.3.2.23]
* 123824369: ubiquitin-conjugating enzyme E2 D [K06689; EC 2.3.2.23]
* 123824376: ubiquitin-conjugating enzyme E2 D [K06689; EC 2.3.2.23]
* 123824377: ubiquitin-conjugating enzyme E2 D [K06689; EC 2.3.2.23]
* PTPN11 (123820995): tyrosine-protein phosphatase non-receptor type 11 isoform X1 [K07293; EC 3.1.3.48]
* TEC (123815799): tyrosine-protein kinase Tec isoform X1 [K07364; EC 2.7.10.2]
* KRAS (123812406): GTPase KRas isoform X1 [K07827]
* NR2E1 (123821755): nuclear receptor subfamily 2 group E member 1 isoform X1 [K08545]
* CYLD (123805812): ubiquitin carboxyl-terminal hydrolase CYLD isoform X1 [K08601; EC 3.4.19.12]
* TNIK (123826999): TRAF2 and NCK-interacting protein kinase isoform X1 [K08840; EC 2.7.11.1]
* FRK (123821971): tyrosine-protein kinase FRK [K08892; EC 2.7.10.2]
* MEF2A (123809599): myocyte-specific enhancer factor 2A isoform X1 [K09260]
* TBX2 (123817699): T-box transcription factor TBX2 [K10176]
* RASA3 (123807596): ras GTPase-activating protein 3 [K12380]
* DUOX2 (123808383): LOW QUALITY PROTEIN: dual oxidase 2 [K13411; EC 1.6.3.1, 1.11.1.-]
* DUOX1 (123808384): LOW QUALITY PROTEIN: dual oxidase 1 [K13411; EC 1.6.3.1, 1.11.1.-]
* BMPR1B (123806904): bone morphogenetic protein receptor type-1B [K13578; EC 2.7.11.30]
* XPO1 (123811635): exportin-1 [K14290]
* 123808515: LOW QUALITY PROTEIN: 14-3-3 protein beta\/alpha-like [K16197]
* YWHAB (123814839): 14-3-3 protein beta/alpha [K16197]
* YWHAQ (123822462): 14-3-3 protein theta [K16197]
* YWHAZ (123833064): 14-3-3 protein zeta/delta [K16197]
* SPRY2 (123818839): protein sprouty homolog 2 [K17383]
* CNKSR2 (123830001): connector enhancer of kinase suppressor of Ras 2 [K17536]
* STRN (123811978): striatin [K17608]
* STRN3 (123820495): striatin-3 isoform X1 [K17608]
* STRN4 (123822901): striatin-4 isoform X1 [K17608]
* KSR2 (123822036): kinase suppressor of Ras 2 [K18529; EC 2.7.11.1]
* RREB1 (123820712): ras-responsive element-binding protein 1 isoform X1 [K20210]
* PROX1 (123818560): prospero homeobox protein 1 isoform X1 [K20211]
* DUSP10 (123805461): dual specificity protein phosphatase 10 [K20216; EC 3.1.3.16, 3.1.3.48]
* IPO7 (123810016): importin-7 isoform X1 [K20223]
* CIC (123818234): protein capicua homolog isoform X1 [K20225]
* DOK2 (123828309): docking protein 2 [K20234]
* SAMD10 (123814806): sterile alpha motif domain-containing protein 10/12 [K28209]
* SAMD12 (123832917): sterile alpha motif domain-containing protein 10/12 [K28209]
